# Carbapenem biosynthesis - Saccharothrix sp. 6-C
KEGG pathway sacx00332
Organism: Saccharothrix sp. 6-C (Prokaryotes > Bacteria > Actinomycetota > Saccharothrix)
Genes are placed on KEGG's reference pathway by orthology. The organism may not use every step.
Only part of this genome's gene assignments is listed here.
Class: Metabolism > Biosynthesis of other secondary metabolites

[Reactions]
- L-Glutamate => L-Glutamyl 5-phosphate. ATP + L-Glutamate <=> ADP + L-Glutamyl 5-phosphate (R00239, EC 2.7.2.11). Catalysed by glutamate 5-kinase: IOD16_03890.
